Pyruvate fermentation to lactate in Lentilactobacillus hilgardii DSM 20176 = ATCC 8290

Class: Fermentation. Proteins placed by automatic annotation (unreviewed entries).

Sub-pathway: (S)-lactate from pyruvate
Step 1 of 1: L-lactate dehydrogenase (EC 1.1.1.27). Genes: ldh (HMPREF0519_0110, C0XFU9)
  (S)-lactate + NAD(+) = pyruvate + NADH + H(+) [RHEA:23444]
